AGORA2 Acinetobacter guillouiae MSP4 18: Glycerophospholipid metabolism (part 1 of 2)
Organism: Acinetobacter guillouiae MSP4 18
181 reactions and 37 genes.

1. 14-methyl-hexa-decanoyl-ACP[acyl-carrier-protein] transferase, EC 2.3.1.180
   14-methyl-hexa-decanoyl-ACP + Coenzyme A <-> acyl carrier protein + fa12coa,Anteiso-C17:0 CoA Anteisoheptadecanoyl-CoA  (cytosol)
   Genes: L291_RS14890

2. 2-methylbutanoyl-CoA[acyl-carrier-protein] transferase, EC 2.3.1.180
   2-methylbutanoyl-CoA(4-) + acyl carrier protein <-> 2-methylbutanoyl-ACP,2-methylbutyryl-ACP + Coenzyme A  (cytosol)
   Genes: L291_RS14890

3. 12-methyl-tetra-decanoyl-ACP[acyl-carrier-protein] transferase, EC 2.3.1.180
   12-methyl-tetra-decanoyl-ACP + Coenzyme A <-> acyl carrier protein + fa4coa,Anteiso-C15:0 CoA Anteisopentadecanoyl-CoA  (cytosol)
   Genes: L291_RS14890

4. 2-methylpropionyl-CoA[acyl-carrier-protein] transferase, EC 2.3.1.180
   acyl carrier protein + isobutyryl-CoA(4-) <-> 2-methylpropionyl-ACP,isobutyryl-ACP + Coenzyme A  (cytosol)
   Genes: L291_RS14890

5. 14-methyl-pentadecanoyl-ACP[acyl-carrier-protein] transferase, EC 2.3.1.180
   14-methyl-pentadecanoyl-ACP + Coenzyme A <-> acyl carrier protein + fa6coa,Iso-C16:0 CoA Isohexadecanoyl-CoA  (cytosol)
   Genes: L291_RS14890

6. 15-methyl-hexa-decanoyl-ACP[acyl-carrier-protein] transferase, EC 2.3.1.180
   15-methyl-hexa-decanoyl-ACP + Coenzyme A <-> acyl carrier protein + fa11coa, Iso-C17:0 CoA Isoheptadecanoyl-CoA  (cytosol)
   Genes: L291_RS14890

7. 13-methyl-tetra-decanoyl-ACP[acyl-carrier-protein] transferase, EC 2.3.1.180
   13-methyl-tetra-decanoyl-ACP + Coenzyme A <-> acyl carrier protein + fa3coa,Iso-C15:0 CoA Isopentadecanoyl-CoA  (cytosol)
   Genes: L291_RS14890

8. 12-methyl-tridecanoyl-ACP[acyl-carrier-protein] transferase, EC 2.3.1.180
   12-methyl-tridecanoyl-ACP + Coenzyme A <-> acyl carrier protein + fa1coa,Iso-C14:0 CoA Isotetradecanoyl-CoA  (cytosol)
   Genes: L291_RS14890

9. 3-methylbutanoyl-CoA[acyl-carrier-protein] transferase, EC 2.3.1.180
   acyl carrier protein + Isovaleryl-CoA <-> 3-methylbutanoyl-ACP,isovaleryl-ACP + Coenzyme A  (cytosol)
   Genes: L291_RS14890

10. hexadecanoyl-ACP[acyl-carrier-protein] transferase, EC 2.3.1.180
   Coenzyme A + Palmitoyl-ACP (n-C16:0ACP) <-> acyl carrier protein + Palmitoyl-CoA (n-C16:0CoA)  (cytosol)
   Genes: L291_RS14890

11. stearyl-ACP[acyl-carrier-protein] transferase, EC 2.3.1.180
   Coenzyme A + Octadecanoyl-ACP (n-C18:0ACP) <-> acyl carrier protein + Stearoyl-CoA (n-C18:0CoA)  (cytosol)
   Genes: L291_RS14890

12. tetradecanoyl-ACP[acyl-carrier-protein] transferase, EC 2.3.1.180
   Coenzyme A + Myristoyl-ACP (n-C14:0ACP) <-> acyl carrier protein + Tetradecanoyl-CoA (n-C14:0CoA)  (cytosol)
   Genes: L291_RS14890

13. myristoyl-1-acylglycerol-3-phosphate O-acyltransferase, EC 2.3.1.51
   1-tetradecanoyl-sn-glycerol 3-phosphate + Tetradecanoyl-CoA (n-C14:0CoA) -> Coenzyme A + 1,2-ditetradecanoyl-sn-glycerol 3-phosphate  (cytosol)
   Genes: L291_RS06725 or L291_RS22255 or L291_RS05910

14. CDP-diacylglycerol synthetase (n-C14:0), EC 2.7.7.41
   CTP + proton + 1,2-ditetradecanoyl-sn-glycerol 3-phosphate -> CDP-1,2-ditetradecanoylglycerol + Diphosphate  (cytosol)
   Genes: L291_RS07625 or L291_RS22260

15. Phosphatidylglycerol synthase (n-C14:0), EC 2.7.8.5
   CDP-1,2-ditetradecanoylglycerol + Glycerol 3-phosphate -> CMP + proton + Phosphatidylglycerophosphate (ditetradecanoyl, n-C14:0)  (cytosol)
   Genes: L291_RS22235 or L291_RS08340

16. phosphatidylglycerol phosphate phosphatase (n-C14:0), EC 3.1.3.27
   Water + Phosphatidylglycerophosphate (ditetradecanoyl, n-C14:0) -> Phosphatidylglycerol (ditetradecanoyl, n-C14:0) + hydrogenphosphate  (cytosol)
   Genes: L291_RS02490

17. myristoyl-cardiolipin synthase, EC 2.7.8.-
   2 Phosphatidylglycerol (ditetradecanoyl, n-C14:0) <-> cardiolipin (tetratetradecanoyl, n-C14:0) + Glycerol  (cytosol)
   Genes: L291_RS14525 or L291_RS06720

18. palmitoyl-cardiolipin synthase, EC 2.7.8.-
   2 Phosphatidylglycerol (dihexadecanoyl, n-C16:0) <-> cardiolipin (tetrahexadecanoyl, n-C16:0) + Glycerol  (cytosol)
   Genes: L291_RS14525 or L291_RS06720

19. stearoyl-cardiolipin synthase, EC 2.7.8.-
   2 Phosphatidylglycerol (dioctadecanoyl, n-C18:0) <-> cardiolipin (tetraoctadecanoyl, n-C18:0) + Glycerol  (cytosol)
   Genes: L291_RS06720 or L291_RS14525

20. anteisopentadecanoyl-cardiolipin synthase, EC 2.7.8.-
   2 Phosphatidylglycerol (12-methyl-tetradecanoyl, anteiso-C15) <-> cardiolipin (12-methyl-tetradecanoyl, anteiso-C15) + Glycerol  (cytosol)
   Genes: L291_RS14525 or L291_RS06720

21. anteisoheptadecanoyl-cardiolipin synthase, EC 2.7.8.-
   2 Phosphatidylglycerol (14-methyl-hexadecanoyl, anteiso-C17) <-> cardiolipin (14-methyl-hexadecanoyl, anteiso-C17) + Glycerol  (cytosol)
   Genes: L291_RS06720 or L291_RS14525

22. isotetradecanoyl-cardiolipin synthase, EC 2.7.8.-
   2 Phosphatidylglycerol (12-methyltridecanoyl, iso-C14) <-> cardiolipin (12-methyl-tridecanoyl, iso-C14) + Glycerol  (cytosol)
   Genes: L291_RS14525 or L291_RS06720

23. isopentadecanoyl-cardiolipin synthase, EC 2.7.8.-
   2 Phosphatidylglycerol (13-methyltetradecanoyl, iso-C15) <-> cardiolipin (13-methyl-tetradecanoyl, iso-C15) + Glycerol  (cytosol)
   Genes: L291_RS06720 or L291_RS14525

24. isohexadecanoyl-cardiolipin synthase, EC 2.7.8.-
   2 Phosphatidylglycerol (14-methylpentadecanoyl, iso-C16) <-> cardiolipin (14-methyl-pentadecanoyl, iso-C16) + Glycerol  (cytosol)
   Genes: L291_RS14525 or L291_RS06720

25. isoheptadecanoyl-cardiolipin synthase, EC 2.7.8.-
   2 Phosphatidylglycerol (15-methyl-hexadecanoyl, iso-C17) <-> cardiolipin (15-methyl-hexadecanoyl, iso-C17) + Glycerol  (cytosol)
   Genes: L291_RS14525 or L291_RS06720

26. Glycerol Kinase, EC 2.7.1.30
   ATP + Glycerol -> ADP + Glycerol 3-phosphate + proton  (cytosol)
   Genes: L291_RS22675

27. glycerol-3-phosphate acyltransferase (C12:0), EC 2.3.1.15
   Dodecanoyl-ACP (n-C12:0ACP) + Glycerol 3-phosphate -> 1-acyl-sn-glycerol 3-phosphate(2-) + acyl carrier protein  (cytosol)
   Genes: L291_RS22280 or L291_RS11270

28. 1-tetradecanoyl-sn-glycerol 3-phosphate O-acyltransferase (n-C12:0), EC 2.3.1.51
   1-acyl-sn-glycerol 3-phosphate(2-) + Dodecanoyl-ACP (n-C12:0ACP) -> acyl carrier protein + 1,2-didodecanoyl-sn-glycerol 3-phosphate  (cytosol)
   Genes: L291_RS05910 or L291_RS22255 or L291_RS06725

29. CDP-diacylglycerol synthetase (n-C12:0), EC 2.7.7.41
   CTP + proton + 1,2-didodecanoyl-sn-glycerol 3-phosphate -> CDP-1,2-didodecanoylglycerol + Diphosphate  (cytosol)
   Genes: L291_RS07625 or L291_RS22260

30. Phosphatidylglycerol synthase (n-C12:0), EC 2.7.8.5
   CDP-1,2-didodecanoylglycerol + Glycerol 3-phosphate -> CMP + proton + Phosphatidylglycerophosphate (didodecanoyl, n-C12:0)  (cytosol)
   Genes: L291_RS08340 or L291_RS22235

31. phosphatidylglycerol phosphate phosphatase (n-C14:0), EC 3.1.3.27
   Water + Phosphatidylglycerophosphate (didodecanoyl, n-C12:0) -> Phosphatidylglycerol (didodecanoyl, n-C12:0) + hydrogenphosphate  (cytosol)
   Genes: L291_RS02490

32. Phosphatidylserine syntase (n-C12:0), EC 2.7.8.8
   CDP-1,2-didodecanoylglycerol + L-serine -> CMP + proton + phosphatidylserine (didodecanoyl, n-C12:0)  (cytosol)
   Genes: L291_RS08235

33. Phosphatidylserine decarboxylase (n-C12:0), EC 4.1.1.65
   proton + phosphatidylserine (didodecanoyl, n-C12:0) -> Carbon dioxide + phosphatidylethanolamine (didodecanoyl, n-C12:0)  (cytosol)
   Genes: L291_RS02550

34. Lysophospholipase L1 (2-acylglycerophosphotidate, n-C12:0), EC 3.1.1.5
   1-acyl-sn-glycerol 3-phosphate(2-) + Water -> laurate + Glycerol 3-phosphate + proton  (cytosol)
   Genes: L291_RS01935 or L291_RS01955 or L291_RS01895 or L291_RS10400 or L291_RS01940 or L291_RS01950 or L291_RS10500 or L291_RS01900 or L291_RS01930

35. glycerol-3-phosphate acyltransferase (C14:0), EC 2.3.1.15
   Glycerol 3-phosphate + Myristoyl-ACP (n-C14:0ACP) -> 1-tetradecanoyl-sn-glycerol 3-phosphate + acyl carrier protein  (cytosol)
   Genes: L291_RS11270 or L291_RS22280

36. 1-tetradecanoyl-sn-glycerol 3-phosphate O-acyltransferase (n-C14:0), EC 2.3.1.51
   1-tetradecanoyl-sn-glycerol 3-phosphate + Myristoyl-ACP (n-C14:0ACP) -> acyl carrier protein + 1,2-ditetradecanoyl-sn-glycerol 3-phosphate  (cytosol)
   Genes: L291_RS22255 or L291_RS06725 or L291_RS05910

37. Lysophospholipase L1 (2-acylglycerophosphotidate, n-C14:0), EC 3.1.1.5
   1-tetradecanoyl-sn-glycerol 3-phosphate + Water -> Glycerol 3-phosphate + proton + tetradecanoate (n-C14:0)  (cytosol)
   Genes: L291_RS01895 or L291_RS10400 or L291_RS01935 or L291_RS01955 or L291_RS01930 or L291_RS01950 or L291_RS01940 or L291_RS01900 or L291_RS10500

38. glycerol-3-phosphate acyltransferase (C14:1), EC 2.3.1.15
   Glycerol 3-phosphate + cis-tetradec-7-enoyl-[acyl-carrier protein] (n-C14:1) -> 1-tetradec-7-enoyl-sn-glycerol 3-phosphate + acyl carrier protein  (cytosol)
   Genes: L291_RS22280 or L291_RS11270

39. 1-tetradec-7-enoyl-sn-glycerol 3-phosphate O-acyltransferase (n-C14:1), EC 2.3.1.51
   1-tetradec-7-enoyl-sn-glycerol 3-phosphate + cis-tetradec-7-enoyl-[acyl-carrier protein] (n-C14:1) -> acyl carrier protein + 1,2-ditetradec-7-enoyl-sn-glycerol 3-phosphate  (cytosol)
   Genes: L291_RS05910 or L291_RS06725 or L291_RS22255

40. CDP-diacylglycerol synthetase (n-C14:1), EC 2.7.7.41
   CTP + proton + 1,2-ditetradec-7-enoyl-sn-glycerol 3-phosphate -> CDP-1,2-ditetradec-7-enoylglycerol + Diphosphate  (cytosol)
   Genes: L291_RS22260 or L291_RS07625

41. Phosphatidylglycerol synthase (n-C14:1), EC 2.7.8.5
   CDP-1,2-ditetradec-7-enoylglycerol + Glycerol 3-phosphate -> CMP + proton + Phosphatidylglycerophosphate (ditetradec-7-enoyl, n-C14:1)  (cytosol)
   Genes: L291_RS08340 or L291_RS22235

42. phosphatidylglycerol phosphate phosphatase (n-C14:1), EC 3.1.3.27
   Water + Phosphatidylglycerophosphate (ditetradec-7-enoyl, n-C14:1) -> Phosphatidylglycerol (ditetradec-7-enoyl, n-C14:1) + hydrogenphosphate  (cytosol)
   Genes: L291_RS02490

43. Phosphatidylserine syntase (n-C14:1), EC 2.7.8.8
   CDP-1,2-ditetradec-7-enoylglycerol + L-serine -> CMP + proton + phosphatidylserine (ditetradec-7-enoyl, n-C14:1)  (cytosol)
   Genes: L291_RS08235

44. Phosphatidylserine decarboxylase (n-C14:1), EC 4.1.1.65
   proton + phosphatidylserine (ditetradec-7-enoyl, n-C14:1) -> Carbon dioxide + phosphatidylethanolamine (ditetradec-7-enoyl, n-C14:1)  (cytosol)
   Genes: L291_RS02550

45. Lysophospholipase L1 (2-acylglycerophosphotidate, n-C14:1), EC 3.1.1.5
   1-tetradec-7-enoyl-sn-glycerol 3-phosphate + Water -> Glycerol 3-phosphate + proton + tetradecenoate (n-C14:1)  (cytosol)
   Genes: L291_RS01895 or L291_RS10400 or L291_RS01935 or L291_RS01955 or L291_RS01930 or L291_RS01940 or L291_RS01950 or L291_RS10500 or L291_RS01900

46. glycerol-3-phosphate acyltransferase (C16:0), EC 2.3.1.15
   Glycerol 3-phosphate + Palmitoyl-ACP (n-C16:0ACP) -> 1-hexadecanoyl-sn-glycerol 3-phosphate + acyl carrier protein  (cytosol)
   Genes: L291_RS22280 or L291_RS11270

47. palmitoyl-1-acylglycerol-3-phosphate O-acyltransferase, EC 2.3.1.51
   1-hexadecanoyl-sn-glycerol 3-phosphate + Palmitoyl-CoA (n-C16:0CoA) -> Coenzyme A + 1,2-dihexadecanoyl-sn-glycerol 3-phosphate  (cytosol)
   Genes: L291_RS22255 or L291_RS06725 or L291_RS05910

48. CDP-diacylglycerol synthetase (n-C16:0), EC 2.7.7.41
   CTP + proton + 1,2-dihexadecanoyl-sn-glycerol 3-phosphate -> CDP-1,2-dihexadecanoylglycerol + Diphosphate  (cytosol)
   Genes: L291_RS22260 or L291_RS07625

49. Phosphatidylglycerol synthase (n-C16:0), EC 2.7.8.5
   CDP-1,2-dihexadecanoylglycerol + Glycerol 3-phosphate -> CMP + proton + Phosphatidylglycerophosphate (dihexadecanoyl, n-C16:0)  (cytosol)
   Genes: L291_RS22235 or L291_RS08340

50. phosphatidylglycerol phosphate phosphatase (n-C16:0), EC 3.1.3.27
   Water + Phosphatidylglycerophosphate (dihexadecanoyl, n-C16:0) -> Phosphatidylglycerol (dihexadecanoyl, n-C16:0) + hydrogenphosphate  (cytosol)
   Genes: L291_RS02490

51. Phosphatidylserine syntase (n-C16:0), EC 2.7.8.8
   CDP-1,2-dihexadecanoylglycerol + L-serine -> CMP + proton + phosphatidylserine (dihexadecanoyl, n-C16:0)  (cytosol)
   Genes: L291_RS08235

52. Phosphatidylserine decarboxylase (n-C16:0), EC 4.1.1.65
   proton + phosphatidylserine (dihexadecanoyl, n-C16:0) -> Carbon dioxide + phosphatidylethanolamine (dihexadecanoyl, n-C16:0)  (cytosol)
   Genes: L291_RS02550

53. 1-hexadecanoyl-sn-glycerol 3-phosphate O-acyltransferase (n-C16:0), EC 2.3.1.51
   1-hexadecanoyl-sn-glycerol 3-phosphate + Palmitoyl-ACP (n-C16:0ACP) -> acyl carrier protein + 1,2-dihexadecanoyl-sn-glycerol 3-phosphate  (cytosol)
   Genes: L291_RS06725 or L291_RS22255 or L291_RS05910

54. Lysophospholipase L1 (2-acylglycerophosphotidate, n-C16:0), EC 3.1.1.5
   1-hexadecanoyl-sn-glycerol 3-phosphate + Water -> Glycerol 3-phosphate + proton + Hexadecanoate (n-C16:0)  (cytosol)
   Genes: L291_RS10500 or L291_RS01900 or L291_RS01950 or L291_RS01940 or L291_RS01930 or L291_RS01955 or L291_RS01935 or L291_RS10400 or L291_RS01895

55. glycerol-3-phosphate acyltransferase (C16:1), EC 2.3.1.15
   Glycerol 3-phosphate + cis-hexadec-9-enoyl-[acyl-carrier protein] (n-C16:1) -> 1-hexadec-9-enoyl-sn-glycerol 3-phosphate + acyl carrier protein  (cytosol)
   Genes: L291_RS11270 or L291_RS22280

56. 1-hexadec-7-enoyl-sn-glycerol 3-phosphate O-acyltransferase (n-C16:1), EC 2.3.1.51
   1-hexadec-9-enoyl-sn-glycerol 3-phosphate + cis-hexadec-9-enoyl-[acyl-carrier protein] (n-C16:1) -> acyl carrier protein + 1,2-dihexadec-9-enoyl-sn-glycerol 3-phosphate  (cytosol)
   Genes: L291_RS05910 or L291_RS06725 or L291_RS22255

57. CDP-diacylglycerol synthetase (n-C16:1), EC 2.7.7.41
   CTP + proton + 1,2-dihexadec-9-enoyl-sn-glycerol 3-phosphate -> CDP-1,2-dihexadec-9-enoylglycerol + Diphosphate  (cytosol)
   Genes: L291_RS07625 or L291_RS22260

58. Phosphatidylglycerol synthase (n-C16:1), EC 2.7.8.5
   CDP-1,2-dihexadec-9-enoylglycerol + Glycerol 3-phosphate -> CMP + proton + Phosphatidylglycerophosphate (dihexadec-9-enoyl, n-C16:1)  (cytosol)
   Genes: L291_RS22235 or L291_RS08340

59. phosphatidylglycerol phosphate phosphatase (n-C16:1), EC 3.1.3.27
   Water + Phosphatidylglycerophosphate (dihexadec-9-enoyl, n-C16:1) -> Phosphatidylglycerol (dihexadec-9-enoyl, n-C16:1) + hydrogenphosphate  (cytosol)
   Genes: L291_RS02490

60. Phosphatidylserine syntase (n-C16:1), EC 2.7.8.8
   CDP-1,2-dihexadec-9-enoylglycerol + L-serine -> CMP + proton + phosphatidylserine (dihexadec-9-enoyl, n-C16:1)  (cytosol)
   Genes: L291_RS08235

61. Phosphatidylserine decarboxylase (n-C16:1), EC 4.1.1.65
   proton + phosphatidylserine (dihexadec-9-enoyl, n-C16:1) -> Carbon dioxide + phosphatidylethanolamine (dihexadec-9enoyl, n-C16:1)  (cytosol)
   Genes: L291_RS02550

62. Lysophospholipase L1 (2-acylglycerophosphotidate, n-C16:1), EC 3.1.1.5
   1-hexadec-9-enoyl-sn-glycerol 3-phosphate + Water -> Glycerol 3-phosphate + proton + Hexadecenoate (n-C16:1)  (cytosol)
   Genes: L291_RS01955 or L291_RS01935 or L291_RS01895 or L291_RS10400 or L291_RS01900 or L291_RS10500 or L291_RS01950 or L291_RS01940 or L291_RS01930

63. glycerol-3-phosphate acyltransferase (C18:0), EC 2.3.1.15
   Glycerol 3-phosphate + Octadecanoyl-ACP (n-C18:0ACP) -> 1-octadecanoyl-sn-glycerol 3-phosphate + acyl carrier protein  (cytosol)
   Genes: L291_RS22280 or L291_RS11270

64. stearoyl-1-acylglycerol-3-phosphate O-acyltransferase, EC 2.3.1.51
   1-octadecanoyl-sn-glycerol 3-phosphate + Stearoyl-CoA (n-C18:0CoA) -> Coenzyme A + 1,2-dioctadecanoyl-sn-glycerol 3-phosphate  (cytosol)
   Genes: L291_RS22255 or L291_RS06725 or L291_RS05910

65. CDP-diacylglycerol synthetase (n-C18:0), EC 2.7.7.41
   CTP + proton + 1,2-dioctadecanoyl-sn-glycerol 3-phosphate -> CDP-1,2-dioctadecanoylglycerol + Diphosphate  (cytosol)
   Genes: L291_RS22260 or L291_RS07625

66. Phosphatidylglycerol synthase (n-C18:0), EC 2.7.8.5
   CDP-1,2-dioctadecanoylglycerol + Glycerol 3-phosphate -> CMP + proton + Phosphatidylglycerophosphate (dioctadecanoyl, n-C18:0)  (cytosol)
   Genes: L291_RS22235 or L291_RS08340

67. phosphatidylglycerol phosphate phosphatase (n-C18:0), EC 3.1.3.27
   Water + Phosphatidylglycerophosphate (dioctadecanoyl, n-C18:0) -> Phosphatidylglycerol (dioctadecanoyl, n-C18:0) + hydrogenphosphate  (cytosol)
   Genes: L291_RS02490

68. Phosphatidylserine syntase (n-C18:0), EC 2.7.8.8
   CDP-1,2-dioctadecanoylglycerol + L-serine -> CMP + proton + phosphatidylserine (dioctadecanoyl, n-C18:0)  (cytosol)
   Genes: L291_RS08235

69. Phosphatidylserine decarboxylase (n-C18:0), EC 4.1.1.65
   proton + phosphatidylserine (dioctadecanoyl, n-C18:0) -> Carbon dioxide + phosphatidylethanolamine (dioctadecanoyl, n-C18:0)  (cytosol)
   Genes: L291_RS02550

70. 1-octadecanoyl-sn-glycerol 3-phosphate O-acyltransferase (n-C18:0), EC 2.3.1.51
   1-octadecanoyl-sn-glycerol 3-phosphate + Octadecanoyl-ACP (n-C18:0ACP) -> acyl carrier protein + 1,2-dioctadecanoyl-sn-glycerol 3-phosphate  (cytosol)
   Genes: L291_RS22255 or L291_RS06725 or L291_RS05910

71. Lysophospholipase L1 (2-acylglycerophosphotidate, n-C18:0), EC 3.1.1.5
   1-octadecanoyl-sn-glycerol 3-phosphate + Water -> Glycerol 3-phosphate + proton + octadecanoate (n-C18:0)  (cytosol)
   Genes: L291_RS01895 or L291_RS10400 or L291_RS01955 or L291_RS01935 or L291_RS01930 or L291_RS10500 or L291_RS01900 or L291_RS01940 or L291_RS01950

72. glycerol-3-phosphate acyltransferase (C18:1), EC 2.3.1.15
   Glycerol 3-phosphate + cis-octadec-11-enoyl-[acyl-carrier protein] (n-C18:1) -> 1-octadec-11-enoyl-sn-glycerol 3-phosphate + acyl carrier protein  (cytosol)
   Genes: L291_RS11270 or L291_RS22280

73. 1-octadec-7-enoyl-sn-glycerol 3-phosphate O-acyltransferase (n-C18:1), EC 2.3.1.51
   1-octadec-11-enoyl-sn-glycerol 3-phosphate + cis-octadec-11-enoyl-[acyl-carrier protein] (n-C18:1) -> acyl carrier protein + 1,2-dioctadec-11-enoyl-sn-glycerol 3-phosphate  (cytosol)
   Genes: L291_RS22255 or L291_RS06725 or L291_RS05910

74. CDP-diacylglycerol synthetase (n-C18:1), EC 2.7.7.41
   CTP + proton + 1,2-dioctadec-11-enoyl-sn-glycerol 3-phosphate -> CDP-1,2-dioctadec-11-enoylglycerol + Diphosphate  (cytosol)
   Genes: L291_RS22260 or L291_RS07625

75. Phosphatidylglycerol synthase (n-C18:1), EC 2.7.8.5
   CDP-1,2-dioctadec-11-enoylglycerol + Glycerol 3-phosphate -> CMP + proton + Phosphatidylglycerophosphate (dioctadec-11-enoyl, n-C18:1)  (cytosol)
   Genes: L291_RS22235 or L291_RS08340

76. phosphatidylglycerol phosphate phosphatase (n-C18:1), EC 3.1.3.27
   Water + Phosphatidylglycerophosphate (dioctadec-11-enoyl, n-C18:1) -> Phosphatidylglycerol (dioctadec-11-enoyl, n-C18:1) + hydrogenphosphate  (cytosol)
   Genes: L291_RS02490

77. Phosphatidylserine syntase (n-C18:1), EC 2.7.8.8
   CDP-1,2-dioctadec-11-enoylglycerol + L-serine -> CMP + proton + phosphatidylserine (dioctadec-11-enoyl, n-C18:1)  (cytosol)
   Genes: L291_RS08235

78. Phosphatidylserine decarboxylase (n-C18:1), EC 4.1.1.65
   proton + phosphatidylserine (dioctadec-11-enoyl, n-C18:1) -> Carbon dioxide + phosphatidylethanolamine (dioctadec-11-enoyl, n-C18:1)  (cytosol)
   Genes: L291_RS02550

79. Lysophospholipase L1 (2-acylglycerophosphotidate, n-C18:1), EC 3.1.1.5
   1-octadec-11-enoyl-sn-glycerol 3-phosphate + Water -> Glycerol 3-phosphate + proton + octadecenoate (n-C18:1)  (cytosol)
   Genes: L291_RS01930 or L291_RS01950 or L291_RS01940 or L291_RS10500 or L291_RS01900 or L291_RS01895 or L291_RS10400 or L291_RS01935 or L291_RS01955

80. anteisopentadecanoyl-glycerol-3-phosphate O-acyltransferase, EC 2.3.1.15
   fa4coa,Anteiso-C15:0 CoA Anteisopentadecanoyl-CoA + Glycerol 3-phosphate + proton -> 1-anteisopentadecanoyl-sn-glycerol 3-phosphate (12-methyl-tetradecanoyl, anteiso-C15) + Coenzyme A  (cytosol)
   Genes: L291_RS11270 or L291_RS22280

81. anteisopentadecanoyl-1-acylglycerol-3-phosphate O-acyltransferase, EC 2.3.1.51
   1-anteisopentadecanoyl-sn-glycerol 3-phosphate (12-methyl-tetradecanoyl, anteiso-C15) + fa4coa,Anteiso-C15:0 CoA Anteisopentadecanoyl-CoA -> Coenzyme A + proton + 1,2-dianteisopentadecanoyl-sn-glycerol 3-phosphate (12-methyl-tetradecanoyl, anteiso-C15)  (cytosol)
   Genes: L291_RS06725 or L291_RS22255 or L291_RS05910

82. anteisopentadecanoyl-phosphatidate cytidylyltransferase, EC 2.7.7.41
   CTP + proton + 1,2-dianteisopentadecanoyl-sn-glycerol 3-phosphate (12-methyl-tetradecanoyl, anteiso-C15) -> CDP-1,2-dianteisopentadecanoylglycerol (12-methyl-tetradecanoyl, anteiso-C15) + Diphosphate  (cytosol)
   Genes: L291_RS22260 or L291_RS07625

83. anteisopentadecanoyl-CDPdiacylglycerolsn-glycerol-3-phosphate 3-phosphatidyltransferase, EC 2.7.8.5
   CDP-1,2-dianteisopentadecanoylglycerol (12-methyl-tetradecanoyl, anteiso-C15) + Glycerol 3-phosphate -> CMP + proton + Phosphatidylglycerophosphate (12-methyl-tetradecanoyl, anteiso-C15)  (cytosol)
   Genes: L291_RS22235 or L291_RS08340

84. anteisopentadecanoyl-Phosphatidylglycerophosphate phosphohydrolase, EC 3.1.3.27
   Water + Phosphatidylglycerophosphate (12-methyl-tetradecanoyl, anteiso-C15) -> Phosphatidylglycerol (12-methyl-tetradecanoyl, anteiso-C15) + hydrogenphosphate  (cytosol)
   Genes: L291_RS02490

85. anteisopentadecanoyl-CDPdiacylglycerol-serine O-phosphatidyltransferase, EC 2.7.8.8
   CDP-1,2-dianteisopentadecanoylglycerol (12-methyl-tetradecanoyl, anteiso-C15) + L-serine -> CMP + proton + Phosphatidylserine (12-methyl-tetradecanoyl, anteiso-C15)  (cytosol)
   Genes: L291_RS08235

86. anteisopentadecanoyl-phosphatidylserine decarboxylase, EC 4.1.1.65
   proton + Phosphatidylserine (12-methyl-tetradecanoyl, anteiso-C15) -> Carbon dioxide + Phosphatidylethanolamine (12-methyl-tetradecanoyl, anteiso-C15)  (cytosol)
   Genes: L291_RS02550

87. anteisoheptadecanoyl-glycerol-3-phosphate O-acyltransferase, EC 2.3.1.15
   fa12coa,Anteiso-C17:0 CoA Anteisoheptadecanoyl-CoA + Glycerol 3-phosphate -> 1-anteisoheptadecanoyl-sn-glycerol 3-phosphate (14-methyl-hexadecanoyl, anteiso-C17) + Coenzyme A  (cytosol)
   Genes: L291_RS11270 or L291_RS22280

88. anteisoheptadecanoyl-1-acylglycerol-3-phosphate O-acyltransferase, EC 2.3.1.51
   1-anteisoheptadecanoyl-sn-glycerol 3-phosphate (14-methyl-hexadecanoyl, anteiso-C17) + fa12coa,Anteiso-C17:0 CoA Anteisoheptadecanoyl-CoA -> Coenzyme A + 1,2-dianteisoheptadecanoyl-sn-glycerol 3-phosphate (14-methyl-hexadecanoyl, anteiso-C17)  (cytosol)
   Genes: L291_RS05910 or L291_RS06725 or L291_RS22255

89. anteisoheptadecanoyl-phosphatidate cytidylyltransferase, EC 2.7.7.41
   CTP + proton + 1,2-dianteisoheptadecanoyl-sn-glycerol 3-phosphate (14-methyl-hexadecanoyl, anteiso-C17) -> CDP-1,2-dianteisoheptadecanoylglycerol (14-methyl-hexadecanoyl, anteiso-C17) + Diphosphate  (cytosol)
   Genes: L291_RS22260 or L291_RS07625

90. anteisoheptadecanoyl-CDPdiacylglycerolsn-glycerol-3-phosphate 3-phosphatidyltransferase, EC 2.7.8.5
   CDP-1,2-dianteisoheptadecanoylglycerol (14-methyl-hexadecanoyl, anteiso-C17) + Glycerol 3-phosphate -> CMP + proton + Phosphatidylglycerophosphate (14-methyl-hexadecanoyl, anteiso-C17)  (cytosol)
   Genes: L291_RS22235 or L291_RS08340

91. anteisoheptadecanoyl-Phosphatidylglycerophosphate phosphohydrolase, EC 3.1.3.27
   Water + Phosphatidylglycerophosphate (14-methyl-hexadecanoyl, anteiso-C17) -> Phosphatidylglycerol (14-methyl-hexadecanoyl, anteiso-C17) + hydrogenphosphate  (cytosol)
   Genes: L291_RS02490

92. anteisoheptadecanoyl-CDPdiacylglycerol-serine O-phosphatidyltransferase, EC 2.7.8.8
   CDP-1,2-dianteisoheptadecanoylglycerol (14-methyl-hexadecanoyl, anteiso-C17) + L-serine -> CMP + proton + Phosphatidylserine (14-methyl-hexadecanoyl, anteiso-C17)  (cytosol)
   Genes: L291_RS08235

93. anteisoheptadecanoyl-phosphatidylserine decarboxylase, EC 4.1.1.65
   proton + Phosphatidylserine (14-methyl-hexadecanoyl, anteiso-C17) -> Carbon dioxide + Phosphatidylethanolamine (14-methyl-hexadecanoyl, anteiso-C17)  (cytosol)
   Genes: L291_RS02550

94. isotetradecanoyl-glycerol-3-phosphate O-acyltransferase, EC 2.3.1.15
   Glycerol 3-phosphate + proton + fa1coa,Iso-C14:0 CoA Isotetradecanoyl-CoA -> 1-isotetradecanoyl-sn-glycerol 3-phosphate (12-methyl-tridecanoyl, iso-C14) + Coenzyme A  (cytosol)
   Genes: L291_RS11270 or L291_RS22280

95. isotetradecanoyl-1-acylglycerol-3-phosphate O-acyltransferase, EC 2.3.1.51
   1-isotetradecanoyl-sn-glycerol 3-phosphate (12-methyl-tridecanoyl, iso-C14) + fa1coa,Iso-C14:0 CoA Isotetradecanoyl-CoA -> Coenzyme A + proton + 1,2-diisotetradecanoyl-sn-glycerol 3-phosphate (12-methyl-tridecanoyl, iso-C14)  (cytosol)
   Genes: L291_RS22255 or L291_RS06725 or L291_RS05910

96. isotetradecanoyl-phosphatidate cytidylyltransferase, EC 2.7.7.41
   CTP + proton + 1,2-diisotetradecanoyl-sn-glycerol 3-phosphate (12-methyl-tridecanoyl, iso-C14) -> CDP-1,2-diisotetradecanoylglycerol (12-methyl-tridecanoyl, iso-C14) + Diphosphate  (cytosol)
   Genes: L291_RS07625 or L291_RS22260

97. isotetradecanoyl-CDPdiacylglycerolsn-glycerol-3-phosphate 3-phosphatidyltransferase, EC 2.7.8.5
   CDP-1,2-diisotetradecanoylglycerol (12-methyl-tridecanoyl, iso-C14) + Glycerol 3-phosphate -> CMP + proton + Phosphatidylglycerophosphate (12-methyltridecanoyl, iso-C14)  (cytosol)
   Genes: L291_RS08340 or L291_RS22235

98. isotetradecanoyl-Phosphatidylglycerophosphate phosphohydrolase, EC 3.1.3.27
   Water + Phosphatidylglycerophosphate (12-methyltridecanoyl, iso-C14) -> Phosphatidylglycerol (12-methyltridecanoyl, iso-C14) + hydrogenphosphate  (cytosol)
   Genes: L291_RS02490